AGORA2 Enterococcus gallinarum ERR2221347: Pyrimidine catabolism
Organism: Enterococcus gallinarum ERR2221347
8 reactions and 7 genes.

1. Cytosine Deaminase, EC 3.5.4.1
   cytosine + H2O + H+ -> Ammonium + uracil  (cytosol)
   Genes: ERR2221347.contigs.RAST.CDS.961 or ERR2221347.contigs.RAST.CDS.3103
   Rhea 20608; KEGG R00974; MetaNetX MNXR96927

2. Pyrimidine-Nucleoside Phosphorylase (Uracil), EC 2.4.2.2, 2.4.2.3
   phosphate + Uridine <-> alpha-D-Ribose 1-phosphate + uracil  (cytosol)
   Genes: ERR2221347.contigs.RAST.CDS.1935
   Rhea 24391; KEGG R01876; MetaNetX MNXR103377

3. pyrimidine nucleoside phosphorylase cytosine, EC 2.4.2.2
   cytosine + alpha-D-Ribose 1-phosphate <-> Cytidine + phosphate  (cytosol)
   Genes: ERR2221347.contigs.RAST.CDS.1935
   MetaNetX MNXR4547

4. Cytidine Deaminase, EC 3.5.4.5
   Cytidine + H2O + H+ -> Ammonium + Uridine  (cytosol)
   Genes: ERR2221347.contigs.RAST.CDS.1937 or ERR2221347.contigs.RAST.CDS.2790
   Rhea 16072; KEGG R01878; MetaNetX MNXR97039

5. DCMP Deaminase, EC 3.5.4.12
   dCMP + H2O + H+ <-> dUMP + Ammonium  (cytosol)
   Genes: ERR2221347.contigs.RAST.CDS.1118
   Rhea 22927; KEGG R01663; MetaNetX MNXR97185

6. Deoxycytidine Deaminase, EC 3.5.4.5
   Deoxycytidine + H2O + H+ -> Deoxyuridine + Ammonium  (cytosol)
   Genes: ERR2221347.contigs.RAST.CDS.2790 or ERR2221347.contigs.RAST.CDS.1937
   Rhea 13436; KEGG R02485; MetaNetX MNXR97207

7. DUTP Diphosphatase, EC 3.6.1.-, 3.6.1.23, 3.6.1.9
   dUTP + H2O -> dUMP + H+ + Diphosphate  (cytosol)
   Genes: ERR2221347.contigs.RAST.CDS.272
   Rhea 10251; KEGG R02100; MetaNetX MNXR97822

8. 5-Methylcytosine aminohydrolase, EC 3.5.4.1
   5-Methylcytosine + H2O + H+ -> Ammonium + Thymine  (cytosol)
   Genes: ERR2221347.contigs.RAST.CDS.961 or ERR2221347.contigs.RAST.CDS.3103
   MetaNetX MNXR83288

Genes: ERR2221347.contigs.RAST.CDS.961, ERR2221347.contigs.RAST.CDS.3103, ERR2221347.contigs.RAST.CDS.1937, ERR2221347.contigs.RAST.CDS.2790, ERR2221347.contigs.RAST.CDS.1118, ERR2221347.contigs.RAST.CDS.272, ERR2221347.contigs.RAST.CDS.1935